Methane metabolism - Salisediminibacterium beveridgei
KEGG pathway bbev00680
Organism: Salisediminibacterium beveridgei (Prokaryotes > Bacteria > Bacilli > Salisediminibacterium)
Derived from the reference map by orthology, which does not show that the pathway is active here.
Class: Metabolism > Energy metabolism

Serine biosynthesis, glycerate-3P => serine (module M00020, complete in this genome):
(1) 3-Phospho-D-glycerate => 3-Phosphonooxypyruvate. 3-Phospho-D-glycerate + NAD+ <=> 3-Phosphonooxypyruvate + NADH + H+ (R01513, EC 1.1.1.95). Catalysed by D-3-phosphoglycerate dehydrogenase / 2-oxoglutarate reductase: serA-1 (BBEV_1405).
(2) 3-Phosphonooxypyruvate => O-Phospho-L-serine. O-Phospho-L-serine + 2-Oxoglutarate <=> 3-Phosphonooxypyruvate + L-Glutamate (R04173, EC 2.6.1.52). Catalysed by phosphoserine aminotransferase: serC (BBEV_1090).
(3) O-Phospho-L-serine => L-Serine. O-Phospho-L-serine + H2O <=> L-Serine + Orthophosphate (R00582, EC 3.1.3.3). Catalysed by phosphoserine phosphatase: ysaA (BBEV_0709).

Formaldehyde assimilation, ribulose monophosphate pathway (module M00345, partly present):
(1) D-Ribulose 5-phosphate + Formaldehyde <=> D-arabino-Hex-3-ulose 6-phosphate (R05338, EC 4.1.2.43). Catalysed by 3-hexulose-6-phosphate synthase: hxlA (BBEV_0241).
(2) D-arabino-Hex-3-ulose 6-phosphate <=> D-Fructose 6-phosphate (R05339, EC 5.3.1.27). Catalysed by 6-phospho-3-hexuloisomerase: hxlB (BBEV_2196), rmpB (BBEV_0242).
(3) D-Fructose 6-phosphate => D-Fructose 1,6-bisphosphate. ATP + D-Fructose 6-phosphate <=> ADP + D-Fructose 1,6-bisphosphate (R00756, EC 2.7.1.11). Catalysed by 6-phosphofructokinase 1: pfkA-1 (BBEV_0886), pfkA-2 (BBEV_1580).
(4) D-Fructose 1,6-bisphosphate <=> D-Glyceraldehyde 3-phosphate. Reaction R01068. No gene is listed for this step.

Further reactions:
* Glycine => L-Serine. 5,10-Methylenetetrahydrofolate + Glycine + H2O <=> Tetrahydrofolate + L-Serine (R00945, EC 2.1.2.1). Catalysed by glycine hydroxymethyltransferase: glyA (BBEV_0177).
* 2-Phospho-D-glycerate <=> Phosphoenolpyruvate. 2-Phospho-D-glycerate <=> Phosphoenolpyruvate + H2O (R00658, EC 4.2.1.11). Catalysed by enolase 1/2/3: eno (BBEV_0591).
* Phosphoenolpyruvate => Oxaloacetate. Orthophosphate + Oxaloacetate <=> H2O + Phosphoenolpyruvate + CO2 (R00345, EC 4.1.1.31). Catalysed by phosphoenolpyruvate carboxylase: ppc (BBEV_0492).
* Oxaloacetate => (S)-Malate. (S)-Malate + NAD+ <=> Oxaloacetate + NADH + H+ (R00342, EC 1.1.1.37). Catalysed by malate dehydrogenase: mdh (BBEV_0892).
* Acetate <=> Acetyl phosphate. ATP + Acetate <=> ADP + Acetyl phosphate (R00315, EC 2.7.2.1). Catalysed by acetate kinase: ackA (BBEV_0869).
* Acetyl phosphate <=> Acetyl-CoA. Acetyl-CoA + Orthophosphate <=> CoA + Acetyl phosphate (R00230, EC 2.3.1.8). Catalysed by phosphate acetyltransferase: pta (BBEV_0113).
* Acetate <=> Acetyl-CoA. ATP + Acetate + CoA <=> AMP + Diphosphate + Acetyl-CoA (R00235, EC 6.2.1.1). Catalysed by acetyl-CoA synthetase: acsA (BBEV_1518).
* 5-Amino-6-(1-D-ribitylamino)uracil => 5-Amino-5-(4-hydroxybenzyl)-6-(D-ribitylimino)-5,6-dihydrouracil. 5-Amino-6-(1-D-ribitylamino)uracil + L-Tyrosine + S-Adenosyl-L-methionine <=> 5-Amino-5-(4-hydroxybenzyl)-6-(D-ribitylimino)-5,6-dihydrouracil + Iminoglycine + L-Methionine + 5'-Deoxyadenosine (R12161, EC 2.5.1.147). Catalysed by FO synthase: fbiC (BBEV_1717), cofG (BBEV_1716).
* 5-Amino-5-(4-hydroxybenzyl)-6-(D-ribitylimino)-5,6-dihydrouracil => 7,8-Didemethyl-8-hydroxy-5-deazariboflavin. 5-Amino-5-(4-hydroxybenzyl)-6-(D-ribitylimino)-5,6-dihydrouracil + S-Adenosyl-L-methionine <=> 7,8-Didemethyl-8-hydroxy-5-deazariboflavin + Ammonia + L-Methionine + 5'-Deoxyadenosine (R12162, EC 4.3.1.32). Catalysed by FO synthase: fbiC, cofG.
* (2R)-3-Sulfolactate => 3-Sulfopyruvate. (2R)-3-Sulfolactate + NAD+ <=> 3-Sulfopyruvate + NADH + H+ (R07136, EC 1.1.1.37). Catalysed by malate dehydrogenase: mdh.
* D-Fructose 1,6-bisphosphate => D-Fructose 6-phosphate. D-Fructose 1,6-bisphosphate + H2O <=> D-Fructose 6-phosphate + Orthophosphate (R00762, EC 3.1.3.11). Catalysed by fructose-1,6-bisphosphatase II: glpX (BBEV_0634); fructose-1,6-bisphosphatase III: fbp (BBEV_0518).
* CO2 <=> CO. CO + H2O + 2 Oxidized ferredoxin <=> CO2 + 2 Reduced ferredoxin + 2 H+ (R07157, EC 1.2.7.4). Catalysed by anaerobic carbon-monoxide dehydrogenase catalytic subunit: cooS1 (BBEV_2326).
* L-Serine => 5,10-Methylenetetrahydromethanopterin. L-Serine + 5,6,7,8-Tetrahydromethanopterin <=> 5,10-Methylenetetrahydromethanopterin + Glycine + H2O (R09099, EC 2.1.2.1). Catalysed by glycine hydroxymethyltransferase: glyA.
* 2-Phospho-D-glycerate <=> 3-Phospho-D-glycerate (R01518, EC 5.4.2.12). Catalysed by 2,3-bisphosphoglycerate-independent phosphoglycerate mutase: gpmI (BBEV_0590).
* Formate => CO2. Formate + NAD+ <=> H+ + CO2 + NADH (R00519, EC 1.17.1.9). Catalysed by formate dehydrogenase iron-sulfur subunit: fdnH (BBEV_0718), hybA (BBEV_1394); formate dehydrogenase subunit gamma: fdxI (BBEV_0719), BBEV_1395.
* Acetyl-CoA => Pyruvate. 2 Reduced ferredoxin + Acetyl-CoA + CO2 + 2 H+ <=> 2 Oxidized ferredoxin + Pyruvate + CoA (R01196, EC 1.2.7.1). Catalysed by pyruvate ferredoxin oxidoreductase alpha subunit: porA (BBEV_1685); pyruvate ferredoxin oxidoreductase gamma subunit: porC (BBEV_1684).
* Coenzyme F420 => Coenzyme F420-3. ATP + Coenzyme F420 + L-Glutamate <=> ADP + Coenzyme F420-3 + Orthophosphate (R09401, EC 6.3.2.32). Catalysed by gamma-F420-2:alpha-L-glutamate ligase: rimK-2 (BBEV_0975).

Modules complete in this genome:
* Serine biosynthesis, glycerate-3P => serine (M00020)
